One subsystem of EMBL GEMs Enterococcus thailandicus F0711D 46, a genome-scale metabolic model of Enterococcus thailandicus F0711D 46: 3 reactions.
The model file names no subsystems; reactions are grouped by the subsystem or pathway that their identifiers have in BiGG, VMH, KEGG or MetaCyc, so a group may be only a fragment of its pathway.

1. Dihydroneopterin aldolase
   Dihydroneopterin → Glycolaldehyde + 2 Amino 4 hydroxy 6 hydroxymethyl 7 8 dihydropteridine  (cytosol)

2. Dihydropteroate synthase
   4-Aminobenzoate + 2 Amino 4 hydroxy 6 hydroxymethyl 7 8 dihydropteridine → Dihydropteroate + H2O  (cytosol)

3. PABB, EC 2.6.1.85
   Chorismate + Ammonium → 4-amino-4-deoxychorismate + H2O  (cytosol)

Subsystem: Folate biosynthesis